One subsystem of 74940 (GEMsforTrophicLevels), a genome-scale metabolic model of Oncorhynchus tshawytscha: 67 reactions and 33 genes.

- AMP + butyryl-CoA + PPi <=> ATP + butyrate + CoA in the cytosol. Carboxylic Acid:Coa Ligase (AMP-Forming) (EC 6.2.1.2), encoded by ENSOTSG00005019595 or ENSOTSG00005020065 or ENSOTSG00005021223 or ENSOTSG00005024501 or ENSOTSG00005024505 or LOC112236688 or acsm3 or ENSOTSG00005042233.
- AMP + pentanoyl-CoA + PPi <=> ATP + CoA + valeric acid in the cytosol. Butyrate Coenzyme A Ligase (EC 6.2.1.2), encoded by ENSOTSG00005019595 or ENSOTSG00005020065 or ENSOTSG00005021223 or ENSOTSG00005024501 or ENSOTSG00005024505 or LOC112236688 or acsm3 or ENSOTSG00005042233.
- AMP + hexanoyl-CoA + PPi <=> ATP + CoA + hexanoic acid in the cytosol. Butyrate Coenzyme A Ligase (EC 6.2.1.2), encoded by ENSOTSG00005019595 or ENSOTSG00005020065 or ENSOTSG00005021223 or ENSOTSG00005024501 or ENSOTSG00005024505 or LOC112236688 or acsm3 or ENSOTSG00005042233.
- AMP + heptanoyl-CoA + PPi <=> ATP + CoA + heptylic acid in the cytosol. Butyrate Coenzyme A Ligase (EC 6.2.1.2), encoded by ENSOTSG00005019595 or ENSOTSG00005020065 or ENSOTSG00005021223 or ENSOTSG00005024501 or ENSOTSG00005024505 or LOC112236688 or acsm3 or ENSOTSG00005042233.
- AMP + octanoyl-CoA + PPi <=> ATP + CoA + octanoic acid in the cytosol. HMR_0174 (EC 6.2.1.2), encoded by ENSOTSG00005019595 or ENSOTSG00005020065 or ENSOTSG00005021223 or ENSOTSG00005024501 or ENSOTSG00005024505 or LOC112236688 or acsm3 or ENSOTSG00005042233.
- AMP + nonanoyl-CoA + PPi <=> ATP + CoA + nonanoic acid in the cytosol. Butyrate Coenzyme A Ligase (EC 6.2.1.2), encoded by ENSOTSG00005019595 or ENSOTSG00005020065 or ENSOTSG00005021223 or ENSOTSG00005024501 or ENSOTSG00005024505 or LOC112236688 or acsm3 or ENSOTSG00005042233.
- AMP + decanoyl-CoA + PPi <=> ATP + CoA + decanoic acid in the cytosol. Butyrate Coenzyme A Ligase (EC 6.2.1.2), encoded by ENSOTSG00005019595 or ENSOTSG00005020065 or ENSOTSG00005021223 or ENSOTSG00005024501 or ENSOTSG00005024505 or LOC112236688 or acsm3 or ENSOTSG00005042233.
- AMP + PPi + undecanoyl-CoA <=> ATP + CoA + undecylic acid in the cytosol. Butyrate Coenzyme A Ligase (EC 6.2.1.2), encoded by ENSOTSG00005019595 or ENSOTSG00005020065 or ENSOTSG00005021223 or ENSOTSG00005024501 or ENSOTSG00005024505 or LOC112236688 or acsm3 or ENSOTSG00005042233.
- AMP + lauroyl-CoA + PPi <=> ATP + CoA + lauric acid in the cytosol. Long-Chain-Fatty-Acid Coenzyme A Ligase (EC 6.2.1.3), encoded by LOC112241811 or ENSOTSG00005007564 or acsl1a or LOC112236577 or ENSOTSG00005018862 or ENSOTSG00005019040 or ENSOTSG00005019098 or ENSOTSG00005020114 or ENSOTSG00005020279 or ENSOTSG00005021189 or ENSOTSG00005022124 or ENSOTSG00005024466 or LOC121847157 or ENSOTSG00005037275 or LOC112260413 or ENSOTSG00005042805 or LOC112227002 or acsl5 or ENSOTSG00005044263 or acsbg2 or LOC112257740.
- AMP + PPi + tridecanoyl-CoA <=> ATP + CoA + tridecylic acid in the cytosol. Long-Chain-Fatty-Acid Coenzyme A Ligase (EC 6.2.1.3), encoded by LOC112241811 or ENSOTSG00005007564 or acsl1a or LOC112236577 or ENSOTSG00005018862 or ENSOTSG00005019040 or ENSOTSG00005019098 or ENSOTSG00005020114 or ENSOTSG00005020279 or ENSOTSG00005021189 or ENSOTSG00005022124 or ENSOTSG00005024466 or LOC121847157 or ENSOTSG00005037275 or LOC112260413 or ENSOTSG00005042805 or LOC112227002 or acsl5 or ENSOTSG00005044263 or acsbg2 or LOC112257740.
- AMP + myristoyl-CoA + PPi <=> ATP + CoA + myristic acid in the cytosol. HMR_0196 (EC 6.2.1.3), encoded by LOC112241811 or ENSOTSG00005007564 or acsl1a or LOC112236577 or ENSOTSG00005018862 or ENSOTSG00005019040 or ENSOTSG00005019098 or ENSOTSG00005020114 or ENSOTSG00005020279 or ENSOTSG00005021189 or ENSOTSG00005022124 or ENSOTSG00005024466 or LOC121847157 or ENSOTSG00005037275 or LOC112260413 or ENSOTSG00005042805 or LOC112227002 or acsl5 or ENSOTSG00005044263 or acsbg2 or LOC112257740.
- (9E)-tetradecenoic acid + ATP + CoA <=> (9E)-tetradecenoyl-CoA + AMP + PPi in the cytosol. Long-Chain-Fatty-Acid Coenzyme A Ligase (EC 6.2.1.3), encoded by LOC112241811 or ENSOTSG00005007564 or acsl1a or LOC112236577 or ENSOTSG00005018862 or ENSOTSG00005019040 or ENSOTSG00005019098 or ENSOTSG00005020114 or ENSOTSG00005020279 or ENSOTSG00005021189 or ENSOTSG00005022124 or ENSOTSG00005024466 or LOC121847157 or ENSOTSG00005037275 or LOC112260413 or ENSOTSG00005042805 or LOC112227002 or acsl5 or ENSOTSG00005044263 or acsbg2 or LOC112257740.
- (7Z)-tetradecenoic acid + ATP + CoA <=> (7Z)-tetradecenoyl-CoA + AMP + PPi in the cytosol. Long-Chain-Fatty-Acid Coenzyme A Ligase (EC 6.2.1.3), encoded by LOC112241811 or ENSOTSG00005007564 or acsl1a or LOC112236577 or ENSOTSG00005018862 or ENSOTSG00005019040 or ENSOTSG00005019098 or ENSOTSG00005020114 or ENSOTSG00005020279 or ENSOTSG00005021189 or ENSOTSG00005022124 or ENSOTSG00005024466 or LOC121847157 or ENSOTSG00005037275 or LOC112260413 or ENSOTSG00005042805 or LOC112227002 or acsl5 or ENSOTSG00005044263 or acsbg2 or LOC112257740.
- 5-tetradecenoyl-CoA + AMP + PPi <=> ATP + CoA + physeteric acid in the cytosol. Long-Chain-Fatty-Acid Coenzyme A Ligase (EC 6.2.1.3), encoded by LOC112241811 or ENSOTSG00005007564 or acsl1a or LOC112236577 or ENSOTSG00005018862 or ENSOTSG00005019040 or ENSOTSG00005019098 or ENSOTSG00005020114 or ENSOTSG00005020279 or ENSOTSG00005021189 or ENSOTSG00005022124 or ENSOTSG00005024466 or LOC121847157 or ENSOTSG00005037275 or LOC112260413 or ENSOTSG00005042805 or LOC112227002 or acsl5 or ENSOTSG00005044263 or acsbg2 or LOC112257740.
- AMP + pentadecanoyl-CoA + PPi <=> ATP + CoA + pentadecylic acid in the cytosol. HMR_0213 (EC 6.2.1.3), encoded by LOC112241811 or ENSOTSG00005007564 or acsl1a or LOC112236577 or ENSOTSG00005018862 or ENSOTSG00005019040 or ENSOTSG00005019098 or ENSOTSG00005020114 or ENSOTSG00005020279 or ENSOTSG00005021189 or ENSOTSG00005022124 or ENSOTSG00005024466 or LOC121847157 or ENSOTSG00005037275 or LOC112260413 or ENSOTSG00005042805 or LOC112227002 or acsl5 or ENSOTSG00005044263 or acsbg2 or LOC112257740.
- AMP + palmitoyl-CoA + PPi <=> ATP + CoA + palmitate in the cytosol. HMR_0217 (EC 6.2.1.3), encoded by LOC112241811 or ENSOTSG00005007564 or acsl1a or LOC112236577 or ENSOTSG00005018862 or ENSOTSG00005019040 or ENSOTSG00005019098 or ENSOTSG00005020114 or ENSOTSG00005020279 or ENSOTSG00005021189 or ENSOTSG00005022124 or ENSOTSG00005024466 or LOC121847157 or ENSOTSG00005037275 or LOC112260413 or ENSOTSG00005042805 or LOC112227002 or acsl5 or ENSOTSG00005044263 or acsbg2 or LOC112257740. PMID 8584017, 10548543, 17379924, 17681178.
- AMP + palmitoleoyl-CoA + PPi <=> ATP + CoA + palmitolate in the cytosol. HMR_0226 (EC 6.2.1.3), encoded by LOC112241811 or ENSOTSG00005007564 or acsl1a or LOC112236577 or ENSOTSG00005018862 or ENSOTSG00005019040 or ENSOTSG00005019098 or ENSOTSG00005020114 or ENSOTSG00005020279 or ENSOTSG00005021189 or ENSOTSG00005022124 or ENSOTSG00005024466 or LOC121847157 or ENSOTSG00005037275 or LOC112260413 or ENSOTSG00005042805 or LOC112227002 or acsl5 or ENSOTSG00005044263 or acsbg2 or LOC112257740. PMID 8584017, 9784915, 10479480.
- 7-hexadecenoyl-CoA + AMP + PPi <=> 7-palmitoleic acid + ATP + CoA in the cytosol. Long-Chain-Fatty-Acid Coenzyme A Ligase (EC 6.2.1.3), encoded by LOC112241811 or ENSOTSG00005007564 or acsl1a or LOC112236577 or ENSOTSG00005018862 or ENSOTSG00005019040 or ENSOTSG00005019098 or ENSOTSG00005020114 or ENSOTSG00005020279 or ENSOTSG00005021189 or ENSOTSG00005022124 or ENSOTSG00005024466 or LOC121847157 or ENSOTSG00005037275 or LOC112260413 or ENSOTSG00005042805 or LOC112227002 or acsl5 or ENSOTSG00005044263 or acsbg2 or LOC112257740.
- AMP + heptadecanoyl-CoA + PPi <=> ATP + CoA + margaric acid in the cytosol. HMR_0237 (EC 6.2.1.3), encoded by LOC112241811 or ENSOTSG00005007564 or acsl1a or LOC112236577 or ENSOTSG00005018862 or ENSOTSG00005019040 or ENSOTSG00005019098 or ENSOTSG00005020114 or ENSOTSG00005020279 or ENSOTSG00005021189 or ENSOTSG00005022124 or ENSOTSG00005024466 or LOC121847157 or ENSOTSG00005037275 or LOC112260413 or ENSOTSG00005042805 or LOC112227002 or acsl5 or ENSOTSG00005044263 or acsbg2 or LOC112257740.
- (10Z)-heptadecenoic acid + ATP + CoA <=> (10Z)-heptadecenoyl-CoA + AMP + PPi in the cytosol. Long-Chain-Fatty-Acid Coenzyme A Ligase (EC 6.2.1.3), encoded by LOC112241811 or ENSOTSG00005007564 or acsl1a or LOC112236577 or ENSOTSG00005018862 or ENSOTSG00005019040 or ENSOTSG00005019098 or ENSOTSG00005020114 or ENSOTSG00005020279 or ENSOTSG00005021189 or ENSOTSG00005022124 or ENSOTSG00005024466 or LOC121847157 or ENSOTSG00005037275 or LOC112260413 or ENSOTSG00005042805 or LOC112227002 or acsl5 or ENSOTSG00005044263 or acsbg2 or LOC112257740.
- 9-heptadecenoyl-CoA + AMP + PPi <=> 9-heptadecylenic acid + ATP + CoA in the cytosol. Long-Chain-Fatty-Acid Coenzyme A Ligase (EC 6.2.1.3), encoded by LOC112241811 or ENSOTSG00005007564 or acsl1a or LOC112236577 or ENSOTSG00005018862 or ENSOTSG00005019040 or ENSOTSG00005019098 or ENSOTSG00005020114 or ENSOTSG00005020279 or ENSOTSG00005021189 or ENSOTSG00005022124 or ENSOTSG00005024466 or LOC121847157 or ENSOTSG00005037275 or LOC112260413 or ENSOTSG00005042805 or LOC112227002 or acsl5 or ENSOTSG00005044263 or acsbg2 or LOC112257740.
- AMP + PPi + stearoyl-CoA <=> ATP + CoA + stearate in the cytosol. HMR_0249 (EC 6.2.1.3), encoded by LOC112241811 or ENSOTSG00005007564 or ENSOTSG00005009862 or acsl1a or LOC112236577 or ENSOTSG00005018862 or ENSOTSG00005019040 or ENSOTSG00005019098 or ENSOTSG00005020114 or ENSOTSG00005020279 or ENSOTSG00005021189 or ENSOTSG00005022124 or ENSOTSG00005024466 or LOC121847157 or ENSOTSG00005027398 or LOC112236707 or ENSOTSG00005037275 or LOC112260413 or ENSOTSG00005042805 or LOC112227002 or acsl5 or ENSOTSG00005044263 or acsbg2 or LOC112247000 or LOC112257740. PMID 8584017.
- (13Z)-octadecenoic acid + ATP + CoA <=> (13Z)-octadecenoyl-CoA + AMP + PPi in the cytosol. Long-Chain-Fatty-Acid Coenzyme A Ligase (EC 6.2.1.3), encoded by LOC112241811 or ENSOTSG00005007564 or acsl1a or LOC112236577 or ENSOTSG00005018862 or ENSOTSG00005019040 or ENSOTSG00005019098 or ENSOTSG00005020114 or ENSOTSG00005020279 or ENSOTSG00005021189 or ENSOTSG00005022124 or ENSOTSG00005024466 or LOC121847157 or ENSOTSG00005037275 or LOC112260413 or ENSOTSG00005042805 or LOC112227002 or acsl5 or ENSOTSG00005044263 or acsbg2 or LOC112257740.
- (13Z)-octadecenoyl-CoA + AMP + PPi <=> (7Z)-octadecenoic acid + ATP + CoA in the cytosol. Long-Chain-Fatty-Acid Coenzyme A Ligase (EC 6.2.1.3), encoded by LOC112241811 or ENSOTSG00005007564 or acsl1a or LOC112236577 or ENSOTSG00005018862 or ENSOTSG00005019040 or ENSOTSG00005019098 or ENSOTSG00005020114 or ENSOTSG00005020279 or ENSOTSG00005021189 or ENSOTSG00005022124 or ENSOTSG00005024466 or LOC121847157 or ENSOTSG00005037275 or LOC112260413 or ENSOTSG00005042805 or LOC112227002 or acsl5 or ENSOTSG00005044263 or acsbg2 or LOC112257740.
- AMP + cis-vaccenoyl-CoA + PPi <=> ATP + cis-vaccenic acid + CoA in the cytosol. HMR_0259 (EC 6.2.1.3), encoded by LOC112241811 or ENSOTSG00005007564 or acsl1a or LOC112236577 or ENSOTSG00005018862 or ENSOTSG00005019040 or ENSOTSG00005019098 or ENSOTSG00005020114 or ENSOTSG00005020279 or ENSOTSG00005021189 or ENSOTSG00005022124 or ENSOTSG00005024466 or LOC121847157 or ENSOTSG00005037275 or LOC112260413 or ENSOTSG00005042805 or LOC112227002 or acsl5 or ENSOTSG00005044263 or acsbg2 or LOC112257740.
- ATP + CoA + oleate => AMP + oleoyl-CoA + PPi in the cytosol. HMR_0263 (EC 6.2.1.3), encoded by LOC112241811 or ENSOTSG00005007564 or acsl1a or LOC112236577 or ENSOTSG00005018862 or ENSOTSG00005019040 or ENSOTSG00005019098 or ENSOTSG00005020114 or ENSOTSG00005020279 or ENSOTSG00005021189 or ENSOTSG00005022124 or ENSOTSG00005024466 or LOC121847157 or ENSOTSG00005037275 or LOC112260413 or ENSOTSG00005042805 or LOC112227002 or acsl5 or ENSOTSG00005044263 or acsbg2 or LOC112257740. PMID 8584017.
- (9E)-octadecenoyl-CoA + AMP + PPi <=> ATP + CoA + elaidate in the cytosol. Long-Chain-Fatty-Acid Coenzyme A Ligase (EC 6.2.1.3), encoded by LOC112241811 or ENSOTSG00005007564 or acsl1a or LOC112236577 or ENSOTSG00005018862 or ENSOTSG00005019040 or ENSOTSG00005019098 or ENSOTSG00005020114 or ENSOTSG00005020279 or ENSOTSG00005021189 or ENSOTSG00005022124 or ENSOTSG00005024466 or LOC121847157 or ENSOTSG00005037275 or LOC112260413 or ENSOTSG00005042805 or LOC112227002 or acsl5 or ENSOTSG00005044263 or acsbg2 or LOC112257740.
- (6Z,9Z)-octadecadienoic acid + ATP + CoA <=> (6Z,9Z)-octadecadienoyl-CoA + AMP + PPi in the cytosol. HMR_0275 (EC 6.2.1.3), encoded by LOC112241811 or ENSOTSG00005007564 or acsl1a or LOC112236577 or ENSOTSG00005018862 or ENSOTSG00005019040 or ENSOTSG00005019098 or ENSOTSG00005020114 or ENSOTSG00005020279 or ENSOTSG00005021189 or ENSOTSG00005022124 or ENSOTSG00005024466 or LOC121847157 or ENSOTSG00005037275 or LOC112260413 or ENSOTSG00005042805 or LOC112227002 or acsl5 or ENSOTSG00005044263 or acsbg2 or LOC112257740.
- AMP + nonadecanoyl-CoA + PPi <=> ATP + CoA + nonadecylic acid in the cytosol. Long-Chain-Fatty-Acid Coenzyme A Ligase (EC 6.2.1.3), encoded by LOC112241811 or ENSOTSG00005007564 or acsl1a or LOC112236577 or ENSOTSG00005018862 or ENSOTSG00005019040 or ENSOTSG00005019098 or ENSOTSG00005020114 or ENSOTSG00005020279 or ENSOTSG00005021189 or ENSOTSG00005022124 or ENSOTSG00005024466 or LOC121847157 or ENSOTSG00005037275 or LOC112260413 or ENSOTSG00005042805 or LOC112227002 or acsl5 or ENSOTSG00005044263 or acsbg2 or LOC112257740.
- AMP + eicosanoyl-CoA + PPi <=> ATP + CoA + eicosanoate in the cytosol. HMR_0283 (EC 6.2.1.3), encoded by LOC112241811 or ENSOTSG00005007564 or acsl1a or LOC112236577 or ENSOTSG00005018862 or ENSOTSG00005019040 or ENSOTSG00005019098 or ENSOTSG00005020114 or ENSOTSG00005020279 or ENSOTSG00005021189 or ENSOTSG00005022124 or ENSOTSG00005024466 or LOC121847157 or ENSOTSG00005037275 or LOC112260413 or ENSOTSG00005042805 or LOC112227002 or acsl5 or ENSOTSG00005044263 or acsbg2 or LOC112257740.
- (13Z)-eicosenoic acid + ATP + CoA <=> (13Z)-eicosenoyl-CoA + AMP + PPi in the cytosol. Long-Chain-Fatty-Acid Coenzyme A Ligase (EC 6.2.1.3), encoded by LOC112241811 or ENSOTSG00005007564 or acsl1a or LOC112236577 or ENSOTSG00005018862 or ENSOTSG00005019040 or ENSOTSG00005019098 or ENSOTSG00005020114 or ENSOTSG00005020279 or ENSOTSG00005021189 or ENSOTSG00005022124 or ENSOTSG00005024466 or LOC121847157 or ENSOTSG00005037275 or LOC112260413 or ENSOTSG00005042805 or LOC112227002 or acsl5 or ENSOTSG00005044263 or acsbg2 or LOC112257740.
- (11Z)-eicosenoyl-CoA + AMP + PPi <=> ATP + cis-gondoic acid + CoA in the cytosol. Long-Chain-Fatty-Acid Coenzyme A Ligase (EC 6.2.1.3), encoded by LOC112241811 or ENSOTSG00005007564 or acsl1a or LOC112236577 or ENSOTSG00005018862 or ENSOTSG00005019040 or ENSOTSG00005019098 or ENSOTSG00005020114 or ENSOTSG00005020279 or ENSOTSG00005021189 or ENSOTSG00005022124 or ENSOTSG00005024466 or LOC121847157 or ENSOTSG00005037275 or LOC112260413 or ENSOTSG00005042805 or LOC112227002 or acsl5 or ENSOTSG00005044263 or acsbg2 or LOC112257740.
- 9-eicosenoic acid + ATP + CoA <=> 9-eicosenoyl-CoA + AMP + PPi in the cytosol. Long-Chain-Fatty-Acid Coenzyme A Ligase (EC 6.2.1.3), encoded by LOC112241811 or ENSOTSG00005007564 or acsl1a or LOC112236577 or ENSOTSG00005018862 or ENSOTSG00005019040 or ENSOTSG00005019098 or ENSOTSG00005020114 or ENSOTSG00005020279 or ENSOTSG00005021189 or ENSOTSG00005022124 or ENSOTSG00005024466 or LOC121847157 or ENSOTSG00005037275 or LOC112260413 or ENSOTSG00005042805 or LOC112227002 or acsl5 or ENSOTSG00005044263 or acsbg2 or LOC112257740.
- (8Z,11Z)-eicosadienoyl-CoA + AMP + PPi <=> 8,11-eicosadienoic acid + ATP + CoA in the cytosol. Long-Chain-Fatty-Acid Coenzyme A Ligase (EC 6.2.1.3), encoded by LOC112241811 or ENSOTSG00005007564 or acsl1a or LOC112236577 or ENSOTSG00005018862 or ENSOTSG00005019040 or ENSOTSG00005019098 or ENSOTSG00005020114 or ENSOTSG00005020279 or ENSOTSG00005021189 or ENSOTSG00005022124 or ENSOTSG00005024466 or LOC121847157 or ENSOTSG00005037275 or LOC112260413 or ENSOTSG00005042805 or LOC112227002 or acsl5 or ENSOTSG00005044263 or acsbg2 or LOC112257740.
- (5Z,8Z,11Z)-eicosatrienoyl-CoA + AMP + PPi <=> ATP + CoA + mead acid in the cytosol. Long-Chain-Fatty-Acid Coenzyme A Ligase (EC 6.2.1.3), encoded by LOC112241811 or ENSOTSG00005007564 or acsl1a or LOC112236577 or ENSOTSG00005018862 or ENSOTSG00005019040 or ENSOTSG00005019098 or ENSOTSG00005020114 or ENSOTSG00005020279 or ENSOTSG00005021189 or ENSOTSG00005022124 or ENSOTSG00005024466 or LOC121847157 or ENSOTSG00005037275 or LOC112260413 or ENSOTSG00005042805 or LOC112227002 or acsl5 or ENSOTSG00005044263 or acsbg2 or LOC112257740.
- AMP + heneicosanoyl-CoA + PPi <=> ATP + CoA + henicosanoic acid in the cytosol. Long-Chain-Fatty-Acid Coenzyme A Ligase (EC 6.2.1.3), encoded by LOC112241811 or ENSOTSG00005007564 or acsl1a or LOC112236577 or ENSOTSG00005018862 or ENSOTSG00005019040 or ENSOTSG00005019098 or ENSOTSG00005020114 or ENSOTSG00005020279 or ENSOTSG00005021189 or ENSOTSG00005022124 or ENSOTSG00005024466 or LOC121847157 or ENSOTSG00005037275 or LOC112260413 or ENSOTSG00005042805 or LOC112227002 or acsl5 or ENSOTSG00005044263 or acsbg2 or LOC112257740.
- AMP + docosanoyl-CoA + PPi <=> ATP + behenic acid + CoA in the cytosol. HMR_0313 (EC 6.2.1.3), encoded by LOC112241811 or ENSOTSG00005007564 or acsl1a or LOC112236577 or ENSOTSG00005018862 or ENSOTSG00005019040 or ENSOTSG00005019098 or ENSOTSG00005020114 or ENSOTSG00005020279 or ENSOTSG00005021189 or ENSOTSG00005022124 or ENSOTSG00005024466 or LOC121847157 or ENSOTSG00005037275 or LOC112260413 or ENSOTSG00005042805 or LOC112227002 or acsl5 or ENSOTSG00005044263 or acsbg2 or LOC112257740.
- (13Z)-docosenoyl-CoA + AMP + PPi <=> ATP + cis-erucic acid + CoA in the cytosol. Long-Chain-Fatty-Acid Coenzyme A Ligase (EC 6.2.1.3), encoded by LOC112241811 or ENSOTSG00005007564 or acsl1a or LOC112236577 or ENSOTSG00005018862 or ENSOTSG00005019040 or ENSOTSG00005019098 or ENSOTSG00005020114 or ENSOTSG00005020279 or ENSOTSG00005021189 or ENSOTSG00005022124 or ENSOTSG00005024466 or LOC121847157 or ENSOTSG00005037275 or LOC112260413 or ENSOTSG00005042805 or LOC112227002 or acsl5 or ENSOTSG00005044263 or acsbg2 or LOC112257740.
- (11Z)-docosenoyl-CoA + AMP + PPi <=> ATP + cis-cetoleic acid + CoA in the cytosol. Long-Chain-Fatty-Acid Coenzyme A Ligase (EC 6.2.1.3), encoded by LOC112241811 or ENSOTSG00005007564 or acsl1a or LOC112236577 or ENSOTSG00005018862 or ENSOTSG00005019040 or ENSOTSG00005019098 or ENSOTSG00005020114 or ENSOTSG00005020279 or ENSOTSG00005021189 or ENSOTSG00005022124 or ENSOTSG00005024466 or LOC121847157 or ENSOTSG00005037275 or LOC112260413 or ENSOTSG00005042805 or LOC112227002 or acsl5 or ENSOTSG00005044263 or acsbg2 or LOC112257740.
- AMP + PPi + tricosanoyl-CoA <=> ATP + CoA + tricosanoic acid in the cytosol. Long-Chain-Fatty-Acid Coenzyme A Ligase (EC 6.2.1.3), encoded by LOC112241811 or ENSOTSG00005007564 or acsl1a or LOC112236577 or ENSOTSG00005018862 or ENSOTSG00005019040 or ENSOTSG00005019098 or ENSOTSG00005020114 or ENSOTSG00005020279 or ENSOTSG00005021189 or ENSOTSG00005022124 or ENSOTSG00005024466 or LOC121847157 or ENSOTSG00005037275 or LOC112260413 or ENSOTSG00005042805 or LOC112227002 or acsl5 or ENSOTSG00005044263 or acsbg2 or LOC112257740.
- AMP + PPi + tetracosanoyl-CoA <=> ATP + CoA + lignocerate in the cytosol. HMR_0331 (EC 6.2.1.3), encoded by LOC112241811 or ENSOTSG00005007564 or acsl1a or LOC112236577 or ENSOTSG00005018862 or ENSOTSG00005019040 or ENSOTSG00005019098 or ENSOTSG00005020114 or ENSOTSG00005020279 or ENSOTSG00005021189 or ENSOTSG00005022124 or ENSOTSG00005024466 or LOC121847157 or ENSOTSG00005037275 or LOC112260413 or ENSOTSG00005042805 or LOC112227002 or acsl5 or ENSOTSG00005044263 or acsbg2 or LOC112257740.
- (15Z)-tetracosenoyl-CoA + AMP + PPi <=> ATP + CoA + nervonic acid in the cytosol. HMR_0337 (EC 6.2.1.3), encoded by LOC112241811 or ENSOTSG00005007564 or acsl1a or LOC112236577 or ENSOTSG00005018862 or ENSOTSG00005019040 or ENSOTSG00005019098 or ENSOTSG00005020114 or ENSOTSG00005020279 or ENSOTSG00005021189 or ENSOTSG00005022124 or ENSOTSG00005024466 or LOC121847157 or ENSOTSG00005037275 or LOC112260413 or ENSOTSG00005042805 or LOC112227002 or acsl5 or ENSOTSG00005044263 or acsbg2 or LOC112257740.
- AMP + hexacosanoyl-CoA + PPi <=> ATP + cerotic acid + CoA in the cytosol. HMR_0341 (EC 6.2.1.3), encoded by LOC112241811 or ENSOTSG00005007564 or acsl1a or LOC112236577 or ENSOTSG00005018862 or ENSOTSG00005019040 or ENSOTSG00005019098 or ENSOTSG00005020114 or ENSOTSG00005020279 or ENSOTSG00005021189 or ENSOTSG00005022124 or ENSOTSG00005024466 or LOC121847157 or ENSOTSG00005037275 or LOC112260413 or ENSOTSG00005042805 or LOC112227002 or acsl5 or ENSOTSG00005044263 or acsbg2 or LOC112257740.
- AMP + hexacosenoyl-CoA + PPi <=> ATP + CoA + ximenic acid in the cytosol. Long-Chain-Fatty-Acid Coenzyme A Ligase (EC 6.2.1.3), encoded by LOC112241811 or ENSOTSG00005007564 or acsl1a or LOC112236577 or ENSOTSG00005018862 or ENSOTSG00005019040 or ENSOTSG00005019098 or ENSOTSG00005020114 or ENSOTSG00005020279 or ENSOTSG00005021189 or ENSOTSG00005022124 or ENSOTSG00005024466 or LOC121847157 or ENSOTSG00005037275 or LOC112260413 or ENSOTSG00005042805 or LOC112227002 or acsl5 or ENSOTSG00005044263 or acsbg2 or LOC112257740.
- AMP + linolenoyl-CoA + PPi <=> ATP + CoA + linolenate in the cytosol. HMR_0349 (EC 6.2.1.3), encoded by LOC112241811 or ENSOTSG00005007564 or acsl1a or LOC112236577 or ENSOTSG00005018862 or ENSOTSG00005019040 or ENSOTSG00005019098 or ENSOTSG00005020114 or ENSOTSG00005020279 or ENSOTSG00005021189 or ENSOTSG00005022124 or ENSOTSG00005024466 or LOC121847157 or ENSOTSG00005037275 or LOC112260413 or ENSOTSG00005042805 or LOC112227002 or acsl5 or ENSOTSG00005044263 or acsbg2 or LOC112257740.
- (6Z,9Z,12Z,15Z)-octadecatetraenoyl-CoA + AMP + PPi <=> ATP + CoA + stearidonic acid in the cytosol. HMR_0353 (EC 6.2.1.3), encoded by LOC112241811 or ENSOTSG00005007564 or acsl1a or LOC112236577 or ENSOTSG00005018862 or ENSOTSG00005019040 or ENSOTSG00005019098 or ENSOTSG00005020114 or ENSOTSG00005020279 or ENSOTSG00005021189 or ENSOTSG00005022124 or ENSOTSG00005024466 or LOC121847157 or ENSOTSG00005037275 or LOC112260413 or ENSOTSG00005042805 or LOC112227002 or acsl5 or ENSOTSG00005044263 or acsbg2 or LOC112257740.
- (8Z,11Z,14Z,17Z)-eicosatetraenoyl-CoA + AMP + PPi <=> ATP + CoA + omega-3-arachidonic acid in the cytosol. HMR_0357 (EC 6.2.1.3), encoded by LOC112241811 or ENSOTSG00005007564 or acsl1a or LOC112236577 or ENSOTSG00005018862 or ENSOTSG00005019040 or ENSOTSG00005019098 or ENSOTSG00005020114 or ENSOTSG00005020279 or ENSOTSG00005021189 or ENSOTSG00005022124 or ENSOTSG00005024466 or LOC121847157 or ENSOTSG00005037275 or LOC112260413 or ENSOTSG00005042805 or LOC112227002 or acsl5 or ENSOTSG00005044263 or acsbg2 or LOC112257740.
- (5Z,8Z,11Z,14Z,17Z)-eicosapentaenoyl-CoA + AMP + PPi <=> ATP + CoA + EPA in the cytosol. HMR_0361 (EC 6.2.1.3), encoded by LOC112241811 or ENSOTSG00005007564 or acsl1a or LOC112236577 or ENSOTSG00005018862 or ENSOTSG00005019040 or ENSOTSG00005019098 or ENSOTSG00005020114 or ENSOTSG00005020279 or ENSOTSG00005021189 or ENSOTSG00005022124 or ENSOTSG00005024466 or LOC121847157 or ENSOTSG00005037275 or LOC112260413 or ENSOTSG00005042805 or LOC112227002 or acsl5 or ENSOTSG00005044263 or acsbg2 or LOC112257740. PMID 10479480, 9784915.
- (7Z,10Z,13Z,16Z,19Z)-docosapentaenoyl-CoA + AMP + PPi <=> ATP + CoA + DPA in the cytosol. HMR_0365 (EC 6.2.1.3), encoded by LOC112241811 or ENSOTSG00005007564 or acsl1a or LOC112236577 or ENSOTSG00005018862 or ENSOTSG00005019040 or ENSOTSG00005019098 or ENSOTSG00005020114 or ENSOTSG00005020279 or ENSOTSG00005021189 or ENSOTSG00005022124 or ENSOTSG00005024466 or LOC121847157 or ENSOTSG00005037275 or LOC112260413 or ENSOTSG00005042805 or LOC112227002 or acsl5 or ENSOTSG00005044263 or acsbg2 or LOC112257740.
- (9Z,12Z,15Z,18Z,21Z)-TPA + ATP + CoA <=> (9Z,12Z,15Z,18Z,21Z)-tetracosapentaenoyl-CoA + AMP + PPi in the cytosol. HMR_0369 (EC 6.2.1.3), encoded by LOC112241811 or ENSOTSG00005007564 or acsl1a or LOC112236577 or ENSOTSG00005018862 or ENSOTSG00005019040 or ENSOTSG00005019098 or ENSOTSG00005020114 or ENSOTSG00005020279 or ENSOTSG00005021189 or ENSOTSG00005022124 or ENSOTSG00005024466 or LOC121847157 or ENSOTSG00005037275 or LOC112260413 or ENSOTSG00005042805 or LOC112227002 or acsl5 or ENSOTSG00005044263 or acsbg2 or LOC112257740.
- (6Z,9Z,12Z,15Z,18Z,21Z)-THA + ATP + CoA <=> (6Z,9Z,12Z,15Z,18Z,21Z)-tetracosahexaenoyl-CoA + AMP + PPi in the cytosol. HMR_0373 (EC 6.2.1.3), encoded by LOC112241811 or ENSOTSG00005007564 or acsl1a or LOC112236577 or ENSOTSG00005018862 or ENSOTSG00005019040 or ENSOTSG00005019098 or ENSOTSG00005020114 or ENSOTSG00005020279 or ENSOTSG00005021189 or ENSOTSG00005022124 or ENSOTSG00005024466 or LOC121847157 or ENSOTSG00005037275 or LOC112260413 or ENSOTSG00005042805 or LOC112227002 or acsl5 or ENSOTSG00005044263 or acsbg2 or LOC112257740. PMID 9784915.
- (4Z,7Z,10Z,13Z,16Z,19Z)-docosahexaenoyl-CoA + AMP + PPi <=> ATP + CoA + DHA in the cytosol. HMR_0377 (EC 6.2.1.3), encoded by LOC112241811 or ENSOTSG00005007564 or acsl1a or LOC112236577 or ENSOTSG00005018862 or ENSOTSG00005019040 or ENSOTSG00005019098 or ENSOTSG00005020114 or ENSOTSG00005020279 or ENSOTSG00005021189 or ENSOTSG00005022124 or ENSOTSG00005024466 or LOC121847157 or ENSOTSG00005037275 or LOC112260413 or ENSOTSG00005042805 or LOC112227002 or acsl5 or ENSOTSG00005044263 or acsbg2 or LOC112257740.
- (11Z,14Z,17Z)-eicosatrienoic acid + ATP + CoA <=> (11Z,14Z,17Z)-eicosatrienoyl-CoA + AMP + PPi in the cytosol. Long-Chain-Fatty-Acid Coenzyme A Ligase (EC 6.2.1.3), encoded by LOC112241811 or ENSOTSG00005007564 or acsl1a or LOC112236577 or ENSOTSG00005018862 or ENSOTSG00005019040 or ENSOTSG00005019098 or ENSOTSG00005020114 or ENSOTSG00005020279 or ENSOTSG00005021189 or ENSOTSG00005022124 or ENSOTSG00005024466 or LOC121847157 or ENSOTSG00005037275 or LOC112260413 or ENSOTSG00005042805 or LOC112227002 or acsl5 or ENSOTSG00005044263 or acsbg2 or LOC112257740.
- 13,16,19-docosatrienoic acid + ATP + CoA <=> 13,16,19-docosatrienoyl-CoA + AMP + PPi in the cytosol. Long-Chain-Fatty-Acid Coenzyme A Ligase (EC 6.2.1.3), encoded by LOC112241811 or ENSOTSG00005007564 or acsl1a or LOC112236577 or ENSOTSG00005018862 or ENSOTSG00005019040 or ENSOTSG00005019098 or ENSOTSG00005020114 or ENSOTSG00005020279 or ENSOTSG00005021189 or ENSOTSG00005022124 or ENSOTSG00005024466 or LOC121847157 or ENSOTSG00005037275 or LOC112260413 or ENSOTSG00005042805 or LOC112227002 or acsl5 or ENSOTSG00005044263 or acsbg2 or LOC112257740.
- 10,13,16,19-docosatetraenoic acid + ATP + CoA <=> 10,13,16,19-docosatetraenoyl-CoA + AMP + PPi in the cytosol. Long-Chain-Fatty-Acid Coenzyme A Ligase (EC 6.2.1.3), encoded by LOC112241811 or ENSOTSG00005007564 or acsl1a or LOC112236577 or ENSOTSG00005018862 or ENSOTSG00005019040 or ENSOTSG00005019098 or ENSOTSG00005020114 or ENSOTSG00005020279 or ENSOTSG00005021189 or ENSOTSG00005022124 or ENSOTSG00005024466 or LOC121847157 or ENSOTSG00005037275 or LOC112260413 or ENSOTSG00005042805 or LOC112227002 or acsl5 or ENSOTSG00005044263 or acsbg2 or LOC112257740.
- 12,15,18,21-tetracosatetraenoic acid + ATP + CoA <=> 12,15,18,21-tetracosatetraenoyl-CoA + AMP + PPi in the cytosol. Long-Chain-Fatty-Acid Coenzyme A Ligase (EC 6.2.1.3), encoded by LOC112241811 or ENSOTSG00005007564 or acsl1a or LOC112236577 or ENSOTSG00005018862 or ENSOTSG00005019040 or ENSOTSG00005019098 or ENSOTSG00005020114 or ENSOTSG00005020279 or ENSOTSG00005021189 or ENSOTSG00005022124 or ENSOTSG00005024466 or LOC121847157 or ENSOTSG00005037275 or LOC112260413 or ENSOTSG00005042805 or LOC112227002 or acsl5 or ENSOTSG00005044263 or acsbg2 or LOC112257740.
- AMP + linoleoyl-CoA + PPi <=> ATP + CoA + linoleate in the cytosol. HMR_0397 (EC 6.2.1.3), encoded by LOC112241811 or ENSOTSG00005007564 or acsl1a or LOC112236577 or ENSOTSG00005018862 or ENSOTSG00005019040 or ENSOTSG00005019098 or ENSOTSG00005020114 or ENSOTSG00005020279 or ENSOTSG00005021189 or ENSOTSG00005022124 or ENSOTSG00005024466 or LOC121847157 or ENSOTSG00005037275 or LOC112260413 or ENSOTSG00005042805 or LOC112227002 or acsl5 or ENSOTSG00005044263 or acsbg2 or LOC112257740. PMID 8584017.
- AMP + gamma-linolenoyl-CoA + PPi <=> ATP + CoA + gamma-linolenate in the cytosol. HMR_0401 (EC 6.2.1.3), encoded by LOC112241811 or ENSOTSG00005007564 or acsl1a or LOC112236577 or ENSOTSG00005018862 or ENSOTSG00005019040 or ENSOTSG00005019098 or ENSOTSG00005020114 or ENSOTSG00005020279 or ENSOTSG00005021189 or ENSOTSG00005022124 or ENSOTSG00005024466 or LOC121847157 or ENSOTSG00005037275 or LOC112260413 or ENSOTSG00005042805 or LOC112227002 or acsl5 or ENSOTSG00005044263 or acsbg2 or LOC112257740. PMID 8584017.
- AMP + dihomo-gamma-linolenoyl-CoA + PPi <=> ATP + CoA + dihomo-gamma-linolenate in the cytosol. HMR_0405 (EC 6.2.1.3), encoded by LOC112241811 or ENSOTSG00005007564 or acsl1a or LOC112236577 or ENSOTSG00005018862 or ENSOTSG00005019040 or ENSOTSG00005019098 or ENSOTSG00005020114 or ENSOTSG00005020279 or ENSOTSG00005021189 or ENSOTSG00005022124 or ENSOTSG00005024466 or LOC121847157 or ENSOTSG00005037275 or LOC112260413 or ENSOTSG00005042805 or LOC112227002 or acsl5 or ENSOTSG00005044263 or acsbg2 or LOC112257740.
- AMP + arachidonyl-CoA + PPi <=> arachidonate + ATP + CoA in the cytosol. HMR_0409 (EC 6.2.1.3), encoded by LOC112241811 or ENSOTSG00005007564 or acsl1a or LOC112236577 or ENSOTSG00005018862 or ENSOTSG00005019040 or ENSOTSG00005019098 or ENSOTSG00005020114 or ENSOTSG00005020279 or ENSOTSG00005021189 or ENSOTSG00005022124 or ENSOTSG00005024466 or LOC121847157 or ENSOTSG00005037275 or LOC112260413 or ENSOTSG00005042805 or LOC112227002 or acsl5 or ENSOTSG00005044263 or acsbg2 or LOC112257740. PMID 8584017, 12525535, 11889465.
- (7Z,10Z,13Z,16Z)-docosatetraenoyl-CoA + AMP + PPi <=> adrenic acid + ATP + CoA in the cytosol. HMR_0413 (EC 6.2.1.3), encoded by LOC112241811 or ENSOTSG00005007564 or acsl1a or LOC112236577 or ENSOTSG00005018862 or ENSOTSG00005019040 or ENSOTSG00005019098 or ENSOTSG00005020114 or ENSOTSG00005020279 or ENSOTSG00005021189 or ENSOTSG00005022124 or ENSOTSG00005024466 or LOC121847157 or ENSOTSG00005037275 or LOC112260413 or ENSOTSG00005042805 or LOC112227002 or acsl5 or ENSOTSG00005044263 or acsbg2 or LOC112257740.
- (9Z,12Z,15Z,18Z)-TTA + ATP + CoA <=> (9Z,12Z,15Z,18Z)-tetracosatetraenoyl-CoA + AMP + PPi in the cytosol. HMR_0417 (EC 6.2.1.3), encoded by LOC112241811 or ENSOTSG00005007564 or acsl1a or LOC112236577 or ENSOTSG00005018862 or ENSOTSG00005019040 or ENSOTSG00005019098 or ENSOTSG00005020114 or ENSOTSG00005020279 or ENSOTSG00005021189 or ENSOTSG00005022124 or ENSOTSG00005024466 or LOC121847157 or ENSOTSG00005037275 or LOC112260413 or ENSOTSG00005042805 or LOC112227002 or acsl5 or ENSOTSG00005044263 or acsbg2 or LOC112257740.
- (6Z,9Z,12Z,15Z,18Z)-TPA + ATP + CoA <=> (6Z,9Z,12Z,15Z,18Z)-tetracosapentaenoyl-CoA + AMP + PPi in the cytosol. HMR_0421 (EC 6.2.1.3), encoded by LOC112241811 or ENSOTSG00005007564 or acsl1a or LOC112236577 or ENSOTSG00005018862 or ENSOTSG00005019040 or ENSOTSG00005019098 or ENSOTSG00005020114 or ENSOTSG00005020279 or ENSOTSG00005021189 or ENSOTSG00005022124 or ENSOTSG00005024466 or LOC121847157 or ENSOTSG00005037275 or LOC112260413 or ENSOTSG00005042805 or LOC112227002 or acsl5 or ENSOTSG00005044263 or acsbg2 or LOC112257740. PMID 10479480, 9784915.
- (4Z,7Z,10Z,13Z,16Z)-DPA + ATP + CoA <=> (4Z,7Z,10Z,13Z,16Z)-docosapentaenoyl-CoA + AMP + PPi in the cytosol. HMR_0425 (EC 6.2.1.3), encoded by LOC112241811 or ENSOTSG00005007564 or acsl1a or LOC112236577 or ENSOTSG00005018862 or ENSOTSG00005019040 or ENSOTSG00005019098 or ENSOTSG00005020114 or ENSOTSG00005020279 or ENSOTSG00005021189 or ENSOTSG00005022124 or ENSOTSG00005024466 or LOC121847157 or ENSOTSG00005037275 or LOC112260413 or ENSOTSG00005042805 or LOC112227002 or acsl5 or ENSOTSG00005044263 or acsbg2 or LOC112257740.
- (11Z,14Z)-eicosadienoic acid + ATP + CoA <=> (11Z,14Z)-eicosadienoyl-CoA + AMP + PPi in the cytosol. Long-Chain-Fatty-Acid Coenzyme A Ligase (EC 6.2.1.3), encoded by LOC112241811 or ENSOTSG00005007564 or acsl1a or LOC112236577 or ENSOTSG00005018862 or ENSOTSG00005019040 or ENSOTSG00005019098 or ENSOTSG00005020114 or ENSOTSG00005020279 or ENSOTSG00005021189 or ENSOTSG00005022124 or ENSOTSG00005024466 or LOC121847157 or ENSOTSG00005037275 or LOC112260413 or ENSOTSG00005042805 or LOC112227002 or acsl5 or ENSOTSG00005044263 or acsbg2 or LOC112257740.
- (13Z,16Z)-docosadienoic acid + ATP + CoA <=> (13Z,16Z)-docosadienoyl-CoA + AMP + PPi in the cytosol. Long-Chain-Fatty-Acid Coenzyme A Ligase (EC 6.2.1.3), encoded by LOC112241811 or ENSOTSG00005007564 or acsl1a or LOC112236577 or ENSOTSG00005018862 or ENSOTSG00005019040 or ENSOTSG00005019098 or ENSOTSG00005020114 or ENSOTSG00005020279 or ENSOTSG00005021189 or ENSOTSG00005022124 or ENSOTSG00005024466 or LOC121847157 or ENSOTSG00005037275 or LOC112260413 or ENSOTSG00005042805 or LOC112227002 or acsl5 or ENSOTSG00005044263 or acsbg2 or LOC112257740.
- 10,13,16-docosatrienoyl-CoA + AMP + PPi <=> 10,13,16-docosatriynoic acid + ATP + CoA in the cytosol. Long-Chain-Fatty-Acid Coenzyme A Ligase (EC 6.2.1.3), encoded by LOC112241811 or ENSOTSG00005007564 or acsl1a or LOC112236577 or ENSOTSG00005018862 or ENSOTSG00005019040 or ENSOTSG00005019098 or ENSOTSG00005020114 or ENSOTSG00005020279 or ENSOTSG00005021189 or ENSOTSG00005022124 or ENSOTSG00005024466 or LOC121847157 or ENSOTSG00005037275 or LOC112260413 or ENSOTSG00005042805 or LOC112227002 or acsl5 or ENSOTSG00005044263 or acsbg2 or LOC112257740.

Genes: ENSOTSG00005019595, ENSOTSG00005020065, ENSOTSG00005021223, ENSOTSG00005024501, ENSOTSG00005024505, LOC112236688, acsm3, ENSOTSG00005042233, LOC112241811, ENSOTSG00005007564, acsl1a, LOC112236577, ENSOTSG00005018862, ENSOTSG00005019040, ENSOTSG00005019098, ENSOTSG00005020114, ENSOTSG00005020279, ENSOTSG00005021189, ENSOTSG00005022124, ENSOTSG00005024466, LOC121847157, ENSOTSG00005037275, LOC112260413, ENSOTSG00005042805, LOC112227002, acsl5, ENSOTSG00005044263, acsbg2, LOC112257740, ENSOTSG00005009862, ENSOTSG00005027398, LOC112236707, LOC112247000

Subsystem: Fatty acid activation (cytosolic)